Lactococcus cremoris F
======================

Carbohydrate-active enzymes of this genome, by CAZy family (locus or protein name [GenBank protein]).
Taxonomy ID: 1359
Lineage: cellular organisms; Bacteria; Bacillati; Bacillota; Bacilli; Lactobacillales; Streptococcaceae; Lactococcus
Glycoside Hydrolases (GH) in 27 proteins; GlycosylTransferases (GT) in 32 proteins; Carbohydrate Esterases (CE) in 4 proteins; Auxiliary Activitys (AA) in 1 proteins; Carbohydrate-Binding Modules (CBM) in 7 proteins

GH1 (8): HG420_10245 [QJD20229.1]; HG420_10900 (AscB) [QJD20340.1]; HG420_11420 (LacG) [QJD20519.1]; HG420_09855 [QJD20468.1]; HG420_09580 [QJD20126.1]; HG420_07055 [QJD19701.1]; HG420_03825 [QJD19183.1]; HG420_05135 [QJD19403.1]
GH3 (1): HG420_05475 [QJD19455.1]
GH5 (1): HG420_08720 [QJD19980.1]
GH8 (1): HG420_09375 [QJD20092.1]
GH13 (2): HG420_10950 [QJD20348.1]; HG420_06380 [QJD19589.1]
GH18+CBM5 (1): HG420_01165 [QJD18749.1]
GH18+CBM5+CBM5 (1): HG420_11550 [QJD20536.1]
GH23 (1): HG420_05940 [QJD19516.1]
GH25 (1): HG420_08545 [QJD19951.1]
GH43+CBM91 (1): HG420_08725 [QJD19981.1]
GH65 (2): HG420_10930 [QJD20346.1]; HG420_05205 [QJD19412.1]
GH73 (1): HG420_00975 [QJD18725.1]
GH73+CBM50+CBM50+CBM50 (2): HG420_05565 [QJD19470.1]; HG420_04305 [QJD19263.1]
GH170 (2): HG420_08495 [QJD19945.1]; HG420_03805 [QJD19179.1]
GT2 (12): HG420_01790 [QJD18856.1]; HG420_03995 [QJD19213.1]; HG420_03950 [QJD19205.1]; HG420_04005 [QJD19215.1]; HG420_01825 [QJD18861.1]; HG420_00810 [QJD18695.1]; HG420_01820 [QJD18860.1]; HG420_08575 [QJD19957.1]; HG420_04010 [QJD19216.1]; HG420_07415 [QJD19761.1]; HG420_04015 [QJD19217.1]; HG420_08075 [QJD19871.1]
GT2+GT4 (1): HG420_03970 [QJD19209.1]
GT4 (5): HG420_03980 [QJD19211.1]; HG420_02170 [QJD18923.1]; HG420_07185 (fragment) [QJD19723.1]; HG420_02175 [QJD18924.1]; HG420_03945 [QJD19204.1]
GT5 (1): HG420_06370 (GlgA) [QJD20442.1]
GT11 (1): HG420_01815 [QJD18859.1]
GT28 (1): HG420_10430 (MurG) [QJD20263.1]
GT51 (3): HG420_05575 [QJD20436.1]; HG420_04950 [QJD19372.1]; HG420_02030 [QJD18900.1]
GT101 (1): HG420_07205 [QJD19726.1]
GT111+GT8 (1): HG420_07640 [QJD20455.1]
GT119 (2): HG420_06230 [QJD19566.1]; HG420_07535 [QJD19779.1]
GTnc (2): HG420_03990 (fragment) [QJD20420.1]; HG420_03985 [QJD19212.1]
CE4 (3): HG420_09370 [QJD20091.1]; HG420_06295 [QJD19576.1]; HG420_04390 [QJD19275.1]
CE9 (1): HG420_09505 (NagA) [QJD20111.1]
AA10 (1): HG420_01170 [QJD18750.1]
CBM34+GH13 (1): HG420_10955 [QJD20349.1]
CBM48+GH13 (1): HG420_03635 [QJD19148.1]